MapMan bin: Multi-process regulation > pyrophosphate homeostasis
Species: Lonicera japonica
Database: MapMan bin assignment (PLAZA 5.0)
Identifier: 27.6
Parent bin: Multi-process regulation
Child terms with annotated genes: Multi-process regulation > pyrophosphate homeostasis > cytosolic pyrophosphatase (5); Multi-process regulation > pyrophosphate homeostasis > plastidial pyrophosphatase (2); Multi-process regulation > pyrophosphate homeostasis > proton-translocating pyrophosphatase (VHP1) (5)

Multi-process regulation > pyrophosphate homeostasis > cytosolic pyrophosphatase (5):
Lj2A100T71 Lj2A151T47 Lj2A455G50 Lj3A971T16 Lj9C609T12

Multi-process regulation > pyrophosphate homeostasis > plastidial pyrophosphatase (2):
Lj5C224G7 Lj9A341T43

Multi-process regulation > pyrophosphate homeostasis > proton-translocating pyrophosphatase (VHP1) (5):
- Lj5C76T5
- Lj7C438T3
- Lj9A702T51
- Lj9C221G0
- Lju926A10T21
